A KEGG organism pathway
Organism: Thalassotalea psychrophila (Prokaryotes > Bacteria > other Gammaproteobacteria > Thalassotalea)
The steps and any description are KEGG's general ones. This genome's genes are matched to them by orthology.
Only part of this genome's gene assignments is listed here.

Reaction sequence 1
1) GDP-mannose => GDP-4-dehydro-6-deoxy-D-mannose. GDP-mannose <=> GDP-4-dehydro-6-deoxy-D-mannose + H2O (R00888, EC 4.2.1.47). Catalysed by GDPmannose 4,6-dehydratase: gmd (RGQ13_13725), gmd (RGQ13_14360).
2) GDP-4-dehydro-6-deoxy-D-mannose => GDP-L-fucose. GDP-L-fucose + NADP+ <=> GDP-4-dehydro-6-deoxy-D-mannose + NADPH + H+ (R05692, EC 1.1.1.271). Catalysed by GDP-L-fucose synthase: RGQ13_13720.

Reaction sequence 2 (genes listed for only part of it)
1) D-Mannose => D-Mannose 6-phosphate. Reaction R01326.
2) D-Mannose 6-phosphate <=> D-Mannose 1-phosphate (R01818, EC 5.4.2.8). Catalysed by phosphomannomutase: RGQ13_13705.
3) D-Mannose 1-phosphate => GDP-mannose. GTP + D-Mannose 1-phosphate <=> Diphosphate + GDP-mannose (R00885, EC 2.7.7.13). Catalysed by mannose-1-phosphate guanylyltransferase: RGQ13_13710.

Further reactions
D-Fructose 6-phosphate => D-Fructose 1,6-bisphosphate. ATP + D-Fructose 6-phosphate <=> ADP + D-Fructose 1,6-bisphosphate (R00756, EC 2.7.1.11). Catalysed by 6-phosphofructokinase 1: RGQ13_09975.
D-Fructose 1,6-bisphosphate => D-Fructose 6-phosphate. D-Fructose 1,6-bisphosphate + H2O <=> D-Fructose 6-phosphate + Orthophosphate (R00762, EC 3.1.3.11). Catalysed by fructose-1,6-bisphosphatase I: RGQ13_16380.
D-Fructose 1,6-bisphosphate <=> D-Glyceraldehyde 3-phosphate. D-Fructose 1,6-bisphosphate <=> Glycerone phosphate + D-Glyceraldehyde 3-phosphate (R01068, EC 4.1.2.13). Catalysed by fructose-bisphosphate aldolase, class II: fba (RGQ13_13480).
D-Glyceraldehyde 3-phosphate <=> Glycerone phosphate (R01015, EC 5.3.1.1). Catalysed by triosephosphate isomerase (TIM): tpiA (RGQ13_12335).
D-Fructose 1-phosphate <=> Glycerone phosphate + D-Glyceraldehyde (R02568, EC 4.1.2.13). Catalysed by fructose-bisphosphate aldolase, class II: fba.
D-Sorbitol <=> D-Fructose. D-Sorbitol + NAD+ <=> D-Fructose + NADH + H+ (R00875, EC 1.1.1.14). Catalysed by L-iditol 2-dehydrogenase: RGQ13_02440.
alpha-D-Glucose <=> D-Fructose (R00878, EC 5.3.1.5). Catalysed by xylose isomerase: xylA (RGQ13_18925).
L-Fucose => L-Fucono-1,5-lactone. L-Fucose + NAD+ <=> L-Fucono-1,5-lactone + NADH + H+ (R08926, EC 1.1.1.122). Catalysed by D-threo-aldose 1-dehydrogenase: RGQ13_02035.
L-Fucono-1,5-lactone => L-Fuconate. L-Fucono-1,5-lactone + H2O <=> L-Fuconate (R10689, EC 3.1.1.120). Catalysed by L-fucono-1,5-lactonase: RGQ13_02040.

This pathway is Fructose and mannose metabolism - Thalassotalea psychrophila.
KEGG pathway tpsy00051
Class: Metabolism > Carbohydrate metabolism

Modules complete in this genome
GDP-L-Fuc biosynthesis, GDP-Man => GDP-L-Fuc (M01016)
